One subsystem of Gut microbiome atlas model msp_1929, a genome-scale metabolic model of unclassified ML615J-28 Tenericutes (metagenomic species pangenome msp_1929): 3 reactions.
The model file names no subsystems; reactions are grouped by the subsystem or pathway that their identifiers have in BiGG, VMH, KEGG or MetaCyc, so a group may be only a fragment of its pathway.

1. beta-D-Galactosyl-1,4-beta-D-glucosylceramide galactohydrolase, EC 3.2.1.23
   H2O + LacCer -> beta D-Galactose + Glucocerebroside  (cytosol)

2. D-Glucosyl-N-acylsphingosine glucohydrolase, EC 3.2.1.45
   H2O + Glucocerebroside -> D-Glucose + Ceramide  (cytosol)

3. beta-D-Galactosyl-1,4-beta-D-glucosylceramide galactohydrolase, EC 3.2.1.23
   H2O + LacCer -> Galactose + Glucocerebroside  (cytosol)

Subsystem: Sphingolipid metabolism